Organism: Kribbella italica. Proteins placed by automatic annotation (unreviewed entries).

Sub-pathway: L-threonine from L-aspartate
Step 1 of 5: aspartate kinase (EC 2.7.2.4). Genes: HDA39_006473 (A0A7W9JD18)
  L-aspartate + ATP = 4-phospho-L-aspartate + ADP [RHEA:23776]
Step 2 of 5: aspartate-semialdehyde dehydrogenase (EC 1.2.1.11). Genes: asd (HDA39_000424, A0A7W9J1M0), asd (HDA39_006474, A0A7W9JDK8)
  L-aspartate 4-semialdehyde + phosphate + NADP(+) = 4-phospho-L-aspartate + NADPH + H(+) [RHEA:24284]
Step 3 of 5: homoserine dehydrogenase (EC 1.1.1.3). Genes: HDA39_003574 (A0A7W9J7J2)
  L-homoserine + NAD(+) = L-aspartate 4-semialdehyde + NADH + H(+) [RHEA:15757]
  L-homoserine + NADP(+) = L-aspartate 4-semialdehyde + NADPH + H(+) [RHEA:15761]
Step 4 of 5: homoserine kinase (EC 2.7.1.39). Genes: thrB (HDA39_003572, A0A7W9MVC6)
  L-homoserine + ATP = O-phospho-L-homoserine + ADP + H(+) [RHEA:13985]
Step 5 of 5: threonine synthase (EC 4.2.3.1). Genes: HDA39_003573 (A0A7W9J740)
  O-phospho-L-homoserine + H2O = L-threonine + phosphate [RHEA:10840]

Pathway: L-threonine biosynthesis (amino-acid biosynthesis) in Kribbella italica.
